Organism: Ceratophyllum demersum
Source: MapMan bin assignment (PLAZA 5.0)

Genes assigned to this bin (1):
- CDE06G2323

MapMan bin: RNA biosynthesis > RNA polymerase II-dependent transcription > transcription initiation > SNAP snRNA transcription factor complex > component SNAPC1
Identifier: 15.3.3.7.1
Parent bin: RNA biosynthesis > RNA polymerase II-dependent transcription > transcription initiation > SNAP snRNA transcription factor complex
